Organism: Rasiella rasia. Proteins placed by automatic annotation (unreviewed entries).

Member: glucose-6-phosphate isomerase (EC 5.3.1.9). Genes: pgi (G5B37_04495, A0A6G6GJU3)
  alpha-D-glucose 6-phosphate = beta-D-fructose 6-phosphate [RHEA:11816]
Member: triose-phosphate isomerase (EC 5.3.1.1). Genes: tpiA (G5B37_13380, A0A6G6GPX3)
  D-glyceraldehyde 3-phosphate = dihydroxyacetone phosphate [RHEA:18585]
Member: phosphoenolpyruvate carboxykinase (ATP) (EC 4.1.1.49). Genes: pckA (G5B37_08015, A0A6G6GLT3)
  oxaloacetate + ATP = phosphoenolpyruvate + ADP + CO2 [RHEA:18617]

Pathway: gluconeogenesis (carbohydrate biosynthesis) in Rasiella rasia.
